Salmonella enterica subsp. enterica serovar Typhimurium str. CDC 2011K-1702

Carbohydrate-active enzymes of this genome, by CAZy family (locus or protein name [GenBank protein]).
Taxonomy ID: 1454643
Lineage: cellular organisms; Bacteria; Pseudomonadati; Pseudomonadota; Gammaproteobacteria; Enterobacterales; Enterobacteriaceae; Salmonella; Salmonella enterica; Salmonella enterica subsp. enterica; Salmonella enterica subsp. enterica serovar Typhimurium
Glycoside Hydrolases (GH) in 54 proteins; GlycosylTransferases (GT) in 47 proteins; Carbohydrate Esterases (CE) in 3 proteins; Carbohydrate-Binding Modules (CBM) in 12 proteins

GH1 (2): AX06_04940 [AMZ42157.1]; AX06_01220 [AMZ41458.1]
GH3 (2): AX06_09205 [AMZ42956.1]; AX06_14710 [AMZ43982.1]
GH4 (2): AX06_14140 [AMZ43877.1]; AX06_22220 [AMZ45366.1]
GH8 (1): AX06_02080 [AMZ45760.1]
GH13 (4): AX06_10520 [AMZ43205.1]; AX06_01825 (MalS) [AMZ41577.1]; AX06_12910 [AMZ43649.1]; AX06_21445 [AMZ45218.1]
GH18+CBM5 (1): AX06_20610 [AMZ45066.1]
GH19 (3): AX06_11305 (fragment) [AMZ43352.1]; AX06_10200 [AMZ43145.1]; AX06_06945 [AMZ42531.1]
GH19+CBM73 (1): AX06_19520 [AMZ44857.1]
GH23 (7): AX06_20790 [AMZ45101.1]; AX06_07180 [AMZ42576.1]; AX06_05830 [AMZ42328.1]; AX06_11670 (EmtA) [AMZ43417.1]; AX06_11225 [AMZ43337.1]; AX06_04625 (MltC) [AMZ42098.1]; AX06_22630 [AMZ45447.1]
GH23+CBM50+CBM50 (1): AX06_19385 (MltD) [AMZ44836.1]
GH24 (4): AX06_11130 [AMZ43318.1]; AX06_00210 (fragment) [AMZ45951.1]; AX06_15650 [AMZ44152.1]; AX06_02140 (fragment) [AMZ41635.1]
GH30 (1): AX06_21575 [AMZ45243.1]
GH31 (3): AX06_23640 [AMZ45632.1]; AX06_20490 [AMZ45045.1]; AX06_01400 [AMZ41492.1]
GH33 (1): AX06_14465 [AMZ43938.1]
GH37 (2): AX06_11685 (TreA) [AMZ43420.1]; AX06_02150 (TreF) [AMZ41637.1]
GH43 (1): AX06_19945 [AMZ44940.1]
GH73 (2): AX06_14850 (FlgJ) [AMZ44009.1]; AX06_01835 [AMZ45759.1]
GH77 (1): AX06_02590 (MalQ) [AMZ41721.1]
GH102 (1): AX06_05270 (MltA) [AMZ42217.1]
GH103 (1): AX06_06065 [AMZ42374.1]
GH105 (1): AX06_10775 [AMZ43252.1]
GH108 (1): AX06_20620 [AMZ45068.1]
GH127 (1): AX06_01750 [AMZ41562.1]
GH186 (2): AX06_15010 (MdoG) [AMZ44040.1]; AX06_12590 (MdoD) [AMZ43589.1]
GHnc (3): AX06_00385 [AMZ46023.1]; AX06_01090 [AMZ41432.1]; AX06_14760 [AMZ43991.1]
GT1 (1): AX06_06370 [AMZ42427.1]
GT2 (12): AX06_02070 (BcsA) [AMZ41623.1]; AX06_09485 [AMZ43011.1]; AX06_08545 [AMZ42837.1]; AX06_01610 [AMZ41534.1]; AX06_17040 [AMZ44405.1]; AX06_22695 [AMZ45459.1]; AX06_15005 [AMZ44039.1]; AX06_09605 [AMZ43035.1]; AX06_09465 [AMZ43007.1]; AX06_17060 [AMZ44408.1]; AX06_09615 [AMZ43037.1]; AX06_17880 [AMZ44558.1]
GT4 (8): AX06_09475 [AMZ43009.1]; AX06_01550 [AMZ41522.1]; AX06_11290 [AMZ43350.1]; AX06_01535 [AMZ41519.1]; AX06_01575 [AMZ41527.1]; AX06_09610 [AMZ43036.1]; AX06_09510 [AMZ43016.1]; AX06_09540 [AMZ43022.1]
GT5 (1): AX06_02485 (GlgA) [AMZ41701.1]
GT8 (2): AX06_01555 [AMZ41523.1]; AX06_01560 [AMZ41524.1]
GT9 (3): AX06_01530 [AMZ41518.1]; AX06_01590 [AMZ41530.1]; AX06_01585 [AMZ41529.1]
GT19 (1): AX06_19540 (LpxB) [AMZ44861.1]
GT20 (1): AX06_10690 [AMZ43235.1]
GT26 (1): AX06_24080 [AMZ45705.1]
GT28 (1): AX06_20050 (MurG) [AMZ44961.1]
GT30 (1): AX06_01525 [AMZ41517.1]
GT35 (2): AX06_02585 [AMZ41720.1]; AX06_02490 [AMZ41702.1]
GT51 (4): AX06_07360 [AMZ42610.1]; AX06_03540 (MtgA) [AMZ41899.1]; AX06_02690 (MrcA) [AMZ41740.1]; AX06_19735 (MrcB) [AMZ44900.1]
GT56 (1): AX06_24090 [AMZ45707.1]
GT73 (1): AX06_01570 [AMZ41526.1]
GT83 (1): AX06_08530 (ArnT) [AMZ42834.1]
GT119 (2): AX06_20055 [AMZ44962.1]; AX06_17475 [AMZ44478.1]
GT120 (1): AX06_24085 [AMZ45706.1]
GT121 (1): AX06_01580 [AMZ41528.1]
GTnc (2): AX06_17035 [AMZ44404.1]; AX06_22940 [AMZ45503.1]
CE8 (1): AX06_16700 [AMZ44353.1]
CE9 (1): AX06_17250 (NagA) [AMZ44445.1]
CE11 (1): AX06_20020 (LpxC) [AMZ44955.1]
CBM34+GH13 (1): AX06_18595 [AMZ44689.1]
CBM48+GH13 (4): AX06_12905 [AMZ43648.1]; AX06_12915 [AMZ43650.1]; AX06_02475 [AMZ41699.1]; AX06_02470 [AMZ41698.1]
CBM50 (4): AX06_10880 [AMZ43273.1]; AX06_05590 (NlpD) [AMZ42280.1]; AX06_05010 [AMZ45786.1]; AX06_06255 [AMZ42406.1]